# Sulfoquinovose metabolism - Paracoccus aestuarii
KEGG pathway paex00566
Organism: Paracoccus aestuarii (Prokaryotes > Bacteria > Alphaproteobacteria > Paracoccus)
Projected from a reference pathway through KEGG orthologs, so not all of it need apply to this organism.

[Reactions]
  6-Dehydro-D-glucose => D-Glucose. D-Glucose + NADP+ <=> 6-Dehydro-D-glucose + NADPH + H+ (R12997, EC 1.1.1.432). Catalysed by 6-dehydroglucose reductase: JHW48_14500.
  Links (S)-3-Sulfolactate and 3-Sulfopyruvate. (S)-3-Sulfolactate + NAD+ <=> 3-Sulfopyruvate + NADH + H+ (R05693, EC 1.1.1.310). Catalysed by (S)-sulfolactate dehydrogenase: JHW48_16240.
  (2R)-3-Sulfolactate <=> 3-Sulfopyruvate. (2R)-3-Sulfolactate + NAD+ <=> 3-Sulfopyruvate + NADH + H+ (R07136, EC 1.1.1.37). Catalysed by malate dehydrogenase: mdh (JHW48_10995).
  Links (2R)-3-Sulfolactate and 3-Sulfopyruvate. (2R)-3-Sulfolactate + NADP+ <=> 3-Sulfopyruvate + NADPH + H+ (R07137, EC 1.1.1.338). Catalysed by (2R)-3-sulfolactate dehydrogenase (NADP+): JHW48_16235.
  Links (2R)-3-Sulfolactate and Pyruvate. (2R)-3-Sulfolactate <=> Pyruvate + HSO3- (R07633, EC 4.4.1.24). Catalysed by (2R)-sulfolactate sulfo-lyase subunit alpha: JHW48_16260; (2R)-sulfolactate sulfo-lyase subunit beta: JHW48_16255.

[Other genes on the map]
  JHW48_14495: LLM class flavin-dependent oxidoreductase [K26058; EC 1.14.14.181]
  JHW48_14505: flavin reductase family protein [K28637; EC 1.5.1.42]

[Modules complete in this genome]
  Sulfoquinovose degradation, sulfoquinovose => glucose (M01051)
